L-histidine biosynthesis in Marivita hallyeonensis

Class: Amino-acid biosynthesis. Proteins placed by automatic annotation (unreviewed entries).

Sub-pathway: L-histidine from 5-phospho-alpha-D-ribose 1-diphosphate
Step 1 of 9: ATP phosphoribosyltransferase (EC 2.4.2.17). Genes: SAMN05443551_0847 (A0A1M5NBE3)
  1-(5-phospho-beta-D-ribosyl)-ATP + diphosphate = 5-phospho-alpha-D-ribose 1-diphosphate + ATP [RHEA:18473]
Step 2 of 9: phosphoribosyl-ATP diphosphatase (EC 3.6.1.31). Genes: hisE (SAMN05443551_1182, A0A1M5P873)
  1-(5-phospho-beta-D-ribosyl)-ATP + H2O = 1-(5-phospho-beta-D-ribosyl)-5'-AMP + diphosphate + H(+) [RHEA:22828]
Step 3 of 9: phosphoribosyl-AMP cyclohydrolase (EC 3.5.4.19); phosphoribosyl-ATP diphosphatase (EC 3.6.1.31). Genes: hisI (SAMN05443551_1649, A0A1M5R783)
  1-(5-phospho-beta-D-ribosyl)-5'-AMP + H2O = 1-(5-phospho-beta-D-ribosyl)-5-[(5-phospho-beta-D-ribosylamino)methylideneamino]imidazole-4-carboxamide [RHEA:20049]
  1-(5-phospho-beta-D-ribosyl)-ATP + H2O = 1-(5-phospho-beta-D-ribosyl)-5'-AMP + diphosphate + H(+) [RHEA:22828]
Step 4 of 9: 1-(5-phosphoribosyl)-5-[(5-phosphoribosylamino)methylideneamino]imidazole-4-carboxamide isomerase (EC 5.3.1.16). Genes: hisA (SAMN05443551_1186, A0A1M5P7J9)
  1-(5-phospho-beta-D-ribosyl)-5-[(5-phospho-beta-D-ribosylamino)methylideneamino]imidazole-4-carboxamide = 5-[(5-phospho-1-deoxy-D-ribulos-1-ylimino)methylamino]-1-(5-phospho-beta-D-ribosyl)imidazole-4-carboxamide [RHEA:15469]
Step 5 of 9: imidazole glycerol-phosphate synthase (EC 4.3.2.10). Genes: hisF (SAMN05443551_1183, A0A1M5P7B1)
  5-[(5-phospho-1-deoxy-D-ribulos-1-ylimino)methylamino]-1-(5-phospho-beta-D-ribosyl)imidazole-4-carboxamide + L-glutamine = D-erythro-1-(imidazol-4-yl)glycerol 3-phosphate + 5-amino-1-(5-phospho-beta-D-ribosyl)imidazole-4-carboxamide + L-glutamate + H(+) [RHEA:24793]
Step 5 of 9: imidazole glycerol-phosphate synthase (EC 4.3.2.10); glutaminase (EC 3.5.1.2). Genes: hisH (SAMN05443551_1189, A0A1M5P7L9)
  5-[(5-phospho-1-deoxy-D-ribulos-1-ylimino)methylamino]-1-(5-phospho-beta-D-ribosyl)imidazole-4-carboxamide + L-glutamine = D-erythro-1-(imidazol-4-yl)glycerol 3-phosphate + 5-amino-1-(5-phospho-beta-D-ribosyl)imidazole-4-carboxamide + L-glutamate + H(+) [RHEA:24793]
  L-glutamine + H2O = L-glutamate + NH4(+) [RHEA:15889]
Step 6 of 9: imidazoleglycerol-phosphate dehydratase (EC 4.2.1.19). Genes: hisB (SAMN05443551_1190, A0A1M5P7Y2)
  D-erythro-1-(imidazol-4-yl)glycerol 3-phosphate = 3-(imidazol-4-yl)-2-oxopropyl phosphate + H2O [RHEA:11040]
Step 7 of 9: histidinol-phosphate transaminase (EC 2.6.1.9). Genes: hisC (SAMN05443551_4137, A0A1M5XTS9)
  L-histidinol phosphate + 2-oxoglutarate = 3-(imidazol-4-yl)-2-oxopropyl phosphate + L-glutamate [RHEA:23744]
Step 8 of 9: histidinol-phosphatase (EC 3.1.3.15). Genes: SAMN05443551_1164 (A0A1M5P5I0)
  L-histidinol phosphate + H2O = L-histidinol + phosphate [RHEA:14465]
Step 9 of 9: histidinol dehydrogenase (EC 1.1.1.23). Genes: hisD (SAMN05443551_3354, A0A1M5WAQ8)
  L-histidinol + 2 NAD(+) + H2O = L-histidine + 2 NADH + 3 H(+) [RHEA:20641]
